MapMan bin: RNA biosynthesis > RNA polymerase II-dependent transcription > transcription elongation > ELONGATOR transcription elongation complex > component ELP4
Species: Solanum lycopersicum
Database: MapMan bin assignment (MapMan store resource 539)
Identifier: 15.3.5.2.4
Parent bin: RNA biosynthesis > RNA polymerase II-dependent transcription > transcription elongation > ELONGATOR transcription elongation complex

Genes assigned to this bin (1):
- LOC101253042 (elongator complex protein 4)
